# LIMS3
Organism: Homo sapiens
Evidence: text mining, prediction, high-throughput screens or automatic expansion of pathway diagrams; not curated as such by hand
Identifier: P0CW19
Protein name: LIM and senescent cell antigen-like-containing domain protein 3

Text-mined or predicted regulation:
1. Transcription factors without a cited paper, each regulates transcription of LIMS3: FOXA1, GATA3, TFAP2C [PAZAR, DoRothEA confidence D]